Purine metabolism - Achromobacter ruhlandii SCCH3:ACH 33-1365
KEGG pathway aruh00230
Organism: Achromobacter ruhlandii SCCH3:ACH 33-1365
Derived from the reference map by orthology, which does not show that the pathway is active here.
Only part of this genome's gene assignments is listed here.
Class: Metabolism > Nucleotide metabolism

## De novo purine biosynthesis, PRPP + glutamine => IMP (module M00048, complete in this genome)
1) 5-Phospho-alpha-D-ribose 1-diphosphate + L-Glutamine => 5-Phosphoribosylamine. 5-Phosphoribosylamine + Diphosphate + L-Glutamate <=> L-Glutamine + 5-Phospho-alpha-D-ribose 1-diphosphate + H2O (R01072, EC 2.4.2.14). Catalysed by amidophosphoribosyltransferase: purF (AruCF_3200).
2) 5-Phosphoribosylamine => 5'-Phosphoribosylglycinamide. Reaction R04144.
3) 5'-Phosphoribosylglycinamide => 5'-Phosphoribosyl-N-formylglycinamide. Reaction R04325 or R06974.
4) 5'-Phosphoribosyl-N-formylglycinamide => 2-(Formamido)-N1-(5'-phosphoribosyl)acetamidine. ATP + 5'-Phosphoribosyl-N-formylglycinamide + L-Glutamine + H2O <=> ADP + Orthophosphate + 2-(Formamido)-N1-(5'-phosphoribosyl)acetamidine + L-Glutamate (R04463, EC 6.3.5.3). Catalysed by phosphoribosylformylglycinamidine synthase: purL (AruCF_2177).
5) 2-(Formamido)-N1-(5'-phosphoribosyl)acetamidine => Aminoimidazole ribotide. ATP + 2-(Formamido)-N1-(5'-phosphoribosyl)acetamidine <=> ADP + Orthophosphate + Aminoimidazole ribotide (R04208, EC 6.3.3.1). Catalysed by phosphoribosylformylglycinamidine cyclo-ligase: purM (AruCF_5181).
6) Aminoimidazole ribotide => 5-Carboxyamino-1-(5-phospho-D-ribosyl)imidazole. Reaction R07404.
7) 5-Carboxyamino-1-(5-phospho-D-ribosyl)imidazole <=> 1-(5-Phospho-D-ribosyl)-5-amino-4-imidazolecarboxylate. Reaction R07405.
8) 1-(5-Phospho-D-ribosyl)-5-amino-4-imidazolecarboxylate <=> 1-(5'-Phosphoribosyl)-5-amino-4-(N-succinocarboxamide)-imidazole. Reaction R04591.
9) 1-(5'-Phosphoribosyl)-5-amino-4-(N-succinocarboxamide)-imidazole <=> 1-(5'-Phosphoribosyl)-5-amino-4-imidazolecarboxamide. 1-(5'-Phosphoribosyl)-5-amino-4-(N-succinocarboxamide)-imidazole <=> Fumarate + 1-(5'-Phosphoribosyl)-5-amino-4-imidazolecarboxamide (R04559, EC 4.3.2.2). Catalysed by adenylosuccinate lyase: purB (AruCF_1143).
10) 1-(5'-Phosphoribosyl)-5-amino-4-imidazolecarboxamide => 1-(5'-Phosphoribosyl)-5-formamido-4-imidazolecarboxamide. 10-Formyltetrahydrofolate + 1-(5'-Phosphoribosyl)-5-amino-4-imidazolecarboxamide <=> Tetrahydrofolate + 1-(5'-Phosphoribosyl)-5-formamido-4-imidazolecarboxamide (R04560, EC 2.1.2.3). Catalysed by phosphoribosylaminoimidazolecarboxamide formyltransferase / IMP cyclohydrolase: AruCF_5094.
11) 1-(5'-Phosphoribosyl)-5-formamido-4-imidazolecarboxamide <=> IMP. IMP + H2O <=> 1-(5'-Phosphoribosyl)-5-formamido-4-imidazolecarboxamide (R01127, EC 3.5.4.10). Catalysed by phosphoribosylaminoimidazolecarboxamide formyltransferase / IMP cyclohydrolase: AruCF_5094.

## Adenine ribonucleotide biosynthesis, IMP => ADP,ATP (module M00049, complete in this genome)
1) IMP => N6-(1,2-Dicarboxyethyl)-AMP. GTP + IMP + L-Aspartate <=> GDP + Orthophosphate + N6-(1,2-Dicarboxyethyl)-AMP (R01135, EC 6.3.4.4). Catalysed by adenylosuccinate synthase: purA (AruCF_3694).
2) N6-(1,2-Dicarboxyethyl)-AMP => AMP. N6-(1,2-Dicarboxyethyl)-AMP <=> Fumarate + AMP (R01083, EC 4.3.2.2). Catalysed by adenylosuccinate lyase: purB.
3) AMP <=> ADP. Reaction R00127 or R00333.
4) ADP <=> ATP. Reaction R00331.

## Further reactions
* IMP => Inosine. IMP + H2O <=> Inosine + Orthophosphate (R01126, EC 3.1.3.5). Catalysed by 5'-nucleotidase: AruCF_4668; 5'/3'-nucleotidase: surE (AruCF_2592).
* AMP => Adenosine. AMP + H2O <=> Adenosine + Orthophosphate (R00183, EC 3.1.3.5). Catalysed by 5'-nucleotidase: AruCF_4668; 5'/3'-nucleotidase: surE.
* Urate => 5-Hydroxyisourate. Urate + NADH + H+ + Oxygen <=> 5-Hydroxyisourate + NAD+ + H2O (R09514, EC 1.14.13.113). Catalysed by FAD-dependent urate hydroxylase: AruCF_2260.
* Xanthosine 5'-phosphate => GMP. ATP + Xanthosine 5'-phosphate + Ammonia <=> AMP + Diphosphate + GMP (R01230, EC 6.3.5.2). Catalysed by GMP synthase (glutamine-hydrolysing): guaA1 (AruCF_2282).
* Xanthosine 5'-phosphate => GMP. ATP + Xanthosine 5'-phosphate + L-Glutamine + H2O <=> AMP + Diphosphate + GMP + L-Glutamate (R01231, EC 6.3.5.2). Catalysed by GMP synthase (glutamine-hydrolysing): guaA1.
* GMP => Guanosine. GMP + H2O <=> Guanosine + Orthophosphate (R01227, EC 3.1.3.5). Catalysed by 5'-nucleotidase: AruCF_4668; 5'/3'-nucleotidase: surE.
* D-Ribose 5-phosphate => 5-Phospho-alpha-D-ribose 1-diphosphate. ATP + D-Ribose 5-phosphate <=> AMP + 5-Phospho-alpha-D-ribose 1-diphosphate (R01049, EC 2.7.6.1). Catalysed by ribose-phosphate pyrophosphokinase: prs (AruCF_4393).
* 1-(5'-Phosphoribosyl)-5-amino-4-imidazolecarboxamide <=> 5-Amino-4-imidazolecarboxyamide. 1-(5'-Phosphoribosyl)-5-amino-4-imidazolecarboxamide + Diphosphate <=> 5-Amino-4-imidazolecarboxyamide + 5-Phospho-alpha-D-ribose 1-diphosphate (R04378, EC 2.4.2.7). Catalysed by adenine phosphoribosyltransferase: apt (AruCF_4825).
* Adenine => Hypoxanthine. Adenine + H2O <=> Hypoxanthine + Ammonia (R01244, EC 3.5.4.2). Catalysed by adenine deaminase: add (AruCF_1865).
* dAMP <=> Deoxyadenosine. dAMP + H2O <=> Deoxyadenosine + Orthophosphate (R02088, EC 3.1.3.5). Catalysed by 5'-nucleotidase: AruCF_4668; 5'/3'-nucleotidase: surE.
* AMP <=> Adenine. AMP + Diphosphate <=> Adenine + 5-Phospho-alpha-D-ribose 1-diphosphate (R00190, EC 2.4.2.7). Catalysed by adenine phosphoribosyltransferase: apt.
* Adenosine <=> AMP. ATP + Adenosine <=> ADP + AMP (R00185, EC 2.7.1.20). Catalysed by adenosine kinase: AruCF_0440.
* Xanthosine 5'-phosphate => Xanthosine. Xanthosine 5'-phosphate + H2O <=> Xanthosine + Orthophosphate (R02719, EC 3.1.3.5). Catalysed by 5'-nucleotidase: AruCF_4668; 5'/3'-nucleotidase: surE.
* ATP => dATP. ATP + Formate <=> dATP + CO2 + H2O (R11634, EC 1.1.98.6). Catalysed by ribonucleoside-triphosphate reductase (formate): nrdD (AruCF_3071).
* dGMP <=> Deoxyguanosine. dGMP + H2O <=> Deoxyguanosine + Orthophosphate (R01968, EC 3.1.3.5). Catalysed by 5'-nucleotidase: AruCF_4668; 5'/3'-nucleotidase: surE.
* N6-Succino-2-amino-2'-deoxyadenylate => dZMP. N6-Succino-2-amino-2'-deoxyadenylate <=> dZMP + Fumarate (R12851, EC 4.3.2.2). Catalysed by adenylosuccinate lyase: purB.
* GTP => Guanosine 3'-diphosphate 5'-triphosphate. ATP + GTP <=> AMP + Guanosine 3'-diphosphate 5'-triphosphate (R00429, EC 2.7.6.5). Catalysed by GTP pyrophosphokinase: AruCF_0780; GTP diphosphokinase / guanosine-3',5'-bis(diphosphate) 3'-diphosphatase: spoT (AruCF_2641).
* Guanosine 3',5'-bis(diphosphate) <=> GDP. Guanosine 3',5'-bis(diphosphate) + H2O <=> GDP + Diphosphate (R00336, EC 3.1.7.2). Catalysed by GTP diphosphokinase / guanosine-3',5'-bis(diphosphate) 3'-diphosphatase: spoT.
* GTP => dGTP. GTP + Formate <=> dGTP + CO2 + H2O (R11633, EC 1.1.98.6). Catalysed by ribonucleoside-triphosphate reductase (formate): nrdD.
* 3'-AMP => Adenosine. 3'-AMP + H2O <=> Adenosine + Orthophosphate (R01562, EC 3.1.3.6). Catalysed by 5'/3'-nucleotidase: surE.
* Guanosine 3'-phosphate => Guanosine. Guanosine 3'-phosphate + H2O <=> Guanosine + Orthophosphate (R02148, EC 3.1.3.6). Catalysed by 5'/3'-nucleotidase: surE.
* Sulfate => Adenylyl sulfate. ATP + Sulfate <=> Diphosphate + Adenylyl sulfate (R00529, EC 2.7.7.4). Catalysed by sulfate adenylyltransferase subunit 2: cysD (AruCF_0984).

## Modules complete in this genome
* De novo purine biosynthesis, PRPP + glutamine => IMP (M00048)
* Adenine ribonucleotide biosynthesis, IMP => ADP,ATP (M00049)
* PRPP biosynthesis, ribose-5P => PRPP (M00005)
